traumatin and (Z)-3-hexen-1-yl acetate biosynthesis

Organism: Vitis vinifera
Source: GrapeCyc enzyme list, placed on PMN pathways by enzyme name (computationally predicted pathway/genome database)

Identifier: PWY-5410
Synonyms: 13-lipoxygenase and 13-hydroperoxide lyase pathway; 13-LOX and 13-HPL pathway
Pathway class: Fatty Acid Derivative Biosynthesis
Evidence in the reference record: experimental
References: PMID 1221977, 11828481, 7567995, 9701595

Summary (from the reference record of this pathway):
Lipoxygenases (LOX) are ubiquitous enzymes in eukaryotes. Depending on the positional specificities, they are further classified as 9-LOX and 13-LOX, converting poly unsaturated fatty acids to 9-hydroperoxides and 13-hydroperoxides, respectively. In plants, most reported LOXs are 13-LOXs, which is important in the biosynthesis of the plant hormone jasmonic acid (jasmonic acid biosynthesis). The hydroperoxide intermediates can be converted to aldehydes and oxoacids by hydroperoxide lyases (HPL). HPLs are divided into two groups, 9-HPL and 13-HPL, depending on their substrate preferences, either being 9-hydroperoxides, or 13-hydroperoxides. 13-HPL activity has been detected in many plants. It leads to the biosynthesis of the regulatory molecule traumatin (12-oxo-trans-10-dodecenoate). In addition, the aldehydes and alcohols produced by 13-HPL give the flavors and tastes to plants, such as the cucumber odor.

Reaction steps:
1. dioxygen + α-linolenate => 13(S)-HPOTE (EC 1.13.11.12; RXN-1321)
   enzyme: linolenate 13S-lipoxygenase, encoded by Vitvi01g01562, Vitvi12g04644, Vitvi09g00085, Vitvi10g00453, Vitvi14g00234, Vitvi10g04323, Vitvi13g01782, Vitvi00g04467, Vitvi14g04489, Vitvi14g04490, Vitvi06g00149, Vitvi06g00150, Vitvi06g00153, Vitvi06g00155, Vitvi06g00156, Vitvi06g00158
2. 13(S)-HPOTE => (9Z)-12-oxo-dodec-9-enoate + (Z)-3-hexanal (EC 4.2.1.M19, 4.2.1.M17; RXN-1345)
   enzyme: 13-HPOTE lyase, encoded by Vitvi12g00405
3. (Z)-3-hexanal => (E)-2-hexenal (RXN-1346; spontaneous)
4. (E)-2-hexenal + NADPH + H+ => (E)-2-hexenol + NADP+ (EC 1.1.1.2; RXN-12299)
   enzyme: trans-2-hexenal reductase, encoded by Vitvi01g01440, Vitvi08g01259, Vitvi08g01260, Vitvi08g01826, Vitvi08g01828, Vitvi08g02209, Vitvi08g02210, Vitvi08g04241, Vitvi14g00257, Vitvi00g04116
5. (Z)-3-hexanal + NADH + H+ => (Z)-hex-3-en-ol + NAD+ (RXN-1347)
   no enzyme is linked to this step in the database
   follows step 2
6. acetyl-CoA + (Z)-hex-3-en-ol => (3Z)-hex-3-en-1-yl acetate + coenzyme A (EC 2.3.1.195; RXN-11852)
   enzyme: (Z)-3-hexen-1-ol acetyltransferase, encoded by Vitvi14g00956
7. linoleate + dioxygen => (13S)-HPODE (EC 1.13.11.12; LIPOXYGENASE-RXN)
   enzyme: linoleate 13S-lipoxygenase, encoded by Vitvi01g01562, Vitvi12g04644, Vitvi09g00085, Vitvi10g00453, Vitvi14g00234, Vitvi10g04323, Vitvi13g01782, Vitvi00g04467, Vitvi14g04489, Vitvi14g04490, Vitvi06g00149, Vitvi06g00150, Vitvi06g00153, Vitvi06g00155, Vitvi06g00156, Vitvi06g00158
8. (13S)-HPODE => (9Z)-12-oxo-dodec-9-enoate + 1-hexanal (EC 4.2.1.M19, 4.2.1.M17; HYDROHEX-RXN)
   enzyme: 13-HPODE lyase, encoded by Vitvi12g00405
9. (9Z)-12-oxo-dodec-9-enoate => traumatin (RXN-1349)
   no enzyme is linked to this step in the database
   follows step 2

Genes (28): Vitvi01g01562, Vitvi12g04644, Vitvi09g00085, Vitvi10g00453, Vitvi14g00234, Vitvi10g04323, Vitvi13g01782, Vitvi00g04467, Vitvi14g04489, Vitvi14g04490, Vitvi06g00149, Vitvi06g00150, Vitvi06g00153, Vitvi06g00155, Vitvi06g00156, Vitvi06g00158, Vitvi12g00405, Vitvi01g01440, Vitvi08g01259, Vitvi08g01260, Vitvi08g01826, Vitvi08g01828, Vitvi08g02209, Vitvi08g02210, Vitvi08g04241, Vitvi14g00257, Vitvi00g04116, Vitvi14g00956
